A KEGG organism pathway
Organism: Thermomonas sp. HDW16 (Prokaryotes > Bacteria > other Gammaproteobacteria > Thermomonas)
Projected from a reference pathway through KEGG orthologs, so not all of it need apply to this organism.

[Reaction sequence 1]
1) Acetyl-[acyl-carrier protein] + Malonyl-[acyl-carrier protein] => Acetoacetyl-[acp]. Acetyl-[acyl-carrier protein] + Malonyl-[acyl-carrier protein] <=> Acetoacetyl-[acp] + CO2 + Acyl-carrier protein (R04355, EC 2.3.1.179, 2.3.1.41). Catalysed by 3-oxoacyl-[acyl-carrier-protein] synthase I: fabB (G7079_06395); 3-oxoacyl-[acyl-carrier-protein] synthase II: fabF (G7079_09740).
2) Acetoacetyl-[acp] <=> (3R)-3-Hydroxybutanoyl-[acyl-carrier protein]. (3R)-3-Hydroxybutanoyl-[acyl-carrier protein] + NADP+ <=> Acetoacetyl-[acp] + NADPH + H+ (R04533, EC 1.1.1.100). Catalysed by 3-oxoacyl-[acyl-carrier protein] reductase: fabG (G7079_09750), G7079_12610, G7079_08020.
3) (3R)-3-Hydroxybutanoyl-[acyl-carrier protein] <=> But-2-enoyl-[acyl-carrier protein]. (3R)-3-Hydroxybutanoyl-[acyl-carrier protein] <=> But-2-enoyl-[acyl-carrier protein] + H2O (R04428, EC 4.2.1.59). Catalysed by 3-hydroxyacyl-[acyl-carrier protein] dehydratase / trans-2-decenoyl-[acyl-carrier protein] isomerase: fabA (G7079_06390); 3-hydroxyacyl-[acyl-carrier-protein] dehydratase: fabZ (G7079_05650).
4) But-2-enoyl-[acyl-carrier protein] <=> Butyryl-[acp]. Butyryl-[acp] + NAD+ <=> But-2-enoyl-[acyl-carrier protein] + NADH + H+ (R04429, EC 1.3.1.9). Catalysed by enoyl-[acyl-carrier protein] reductase I: G7079_09935. Alternatively: Butyryl-[acp] + NADP+ <=> But-2-enoyl-[acyl-carrier protein] + NADPH + H+ (R04430, EC 1.3.1.10). Catalysed by enoyl-[acyl-carrier protein] reductase I: G7079_09935.
5) Butyryl-[acp] + Malonyl-[acyl-carrier protein] => 3-Oxohexanoyl-[acp]. Butyryl-[acp] + Malonyl-[acyl-carrier protein] <=> 3-Oxohexanoyl-[acp] + CO2 + Acyl-carrier protein (R04952, EC 2.3.1.179, 2.3.1.41). Catalysed by 3-oxoacyl-[acyl-carrier-protein] synthase I: fabB; 3-oxoacyl-[acyl-carrier-protein] synthase II: fabF.
6) 3-Oxohexanoyl-[acp] <=> (3R)-3-Hydroxyhexanoyl-[acyl-carrier protein]. (3R)-3-Hydroxyhexanoyl-[acyl-carrier protein] + NADP+ <=> 3-Oxohexanoyl-[acp] + NADPH + H+ (R04953, EC 1.1.1.100). Catalysed by 3-oxoacyl-[acyl-carrier protein] reductase: fabG, G7079_12610, G7079_08020.
7) (3R)-3-Hydroxyhexanoyl-[acyl-carrier protein] <=> trans-Hex-2-enoyl-[acp]. (3R)-3-Hydroxyhexanoyl-[acyl-carrier protein] <=> trans-Hex-2-enoyl-[acp] + H2O (R04954, EC 4.2.1.59). Catalysed by 3-hydroxyacyl-[acyl-carrier protein] dehydratase / trans-2-decenoyl-[acyl-carrier protein] isomerase: fabA; 3-hydroxyacyl-[acyl-carrier-protein] dehydratase: fabZ.
8) trans-Hex-2-enoyl-[acp] <=> Hexanoyl-[acp]. Hexanoyl-[acp] + NAD+ <=> trans-Hex-2-enoyl-[acp] + NADH + H+ (R04955, EC 1.3.1.9). Catalysed by enoyl-[acyl-carrier protein] reductase I: G7079_09935. Alternatively: Hexanoyl-[acp] + NADP+ <=> trans-Hex-2-enoyl-[acp] + NADPH + H+ (R04956, EC 1.3.1.10). Catalysed by enoyl-[acyl-carrier protein] reductase I: G7079_09935.
9) Hexanoyl-[acp] + Malonyl-[acyl-carrier protein] => 3-Oxooctanoyl-[acp]. Hexanoyl-[acp] + Malonyl-[acyl-carrier protein] <=> 3-Oxooctanoyl-[acp] + CO2 + Acyl-carrier protein (R04957, EC 2.3.1.179, 2.3.1.41). Catalysed by 3-oxoacyl-[acyl-carrier-protein] synthase I: fabB; 3-oxoacyl-[acyl-carrier-protein] synthase II: fabF.
10) 3-Oxooctanoyl-[acp] <=> (3R)-3-Hydroxyoctanoyl-[acyl-carrier protein]. (3R)-3-Hydroxyoctanoyl-[acyl-carrier protein] + NADP+ <=> 3-Oxooctanoyl-[acp] + NADPH + H+ (R04536, EC 1.1.1.100). Catalysed by 3-oxoacyl-[acyl-carrier protein] reductase: fabG, G7079_12610, G7079_08020.
11) (3R)-3-Hydroxyoctanoyl-[acyl-carrier protein] <=> trans-Oct-2-enoyl-[acp]. (3R)-3-Hydroxyoctanoyl-[acyl-carrier protein] <=> trans-Oct-2-enoyl-[acp] + H2O (R04537, EC 4.2.1.59). Catalysed by 3-hydroxyacyl-[acyl-carrier protein] dehydratase / trans-2-decenoyl-[acyl-carrier protein] isomerase: fabA; 3-hydroxyacyl-[acyl-carrier-protein] dehydratase: fabZ.
12) trans-Oct-2-enoyl-[acp] <=> Octanoyl-[acp]. Octanoyl-[acp] + NAD+ <=> trans-Oct-2-enoyl-[acp] + NADH + H+ (R04958, EC 1.3.1.9). Catalysed by enoyl-[acyl-carrier protein] reductase I: G7079_09935. Alternatively: Octanoyl-[acp] + NADP+ <=> trans-Oct-2-enoyl-[acp] + NADPH + H+ (R04959, EC 1.3.1.10). Catalysed by enoyl-[acyl-carrier protein] reductase I: G7079_09935.
13) Octanoyl-[acp] + Malonyl-[acyl-carrier protein] => 3-Oxodecanoyl-[acp]. Octanoyl-[acp] + Malonyl-[acyl-carrier protein] <=> 3-Oxodecanoyl-[acp] + CO2 + Acyl-carrier protein (R04960, EC 2.3.1.179, 2.3.1.41). Catalysed by 3-oxoacyl-[acyl-carrier-protein] synthase I: fabB; 3-oxoacyl-[acyl-carrier-protein] synthase II: fabF.
14) 3-Oxodecanoyl-[acp] <=> (3R)-3-Hydroxydecanoyl-[acyl-carrier protein]. (3R)-3-Hydroxydecanoyl-[acyl-carrier protein] + NADP+ <=> 3-Oxodecanoyl-[acp] + NADPH (R04534, EC 1.1.1.100). Catalysed by 3-oxoacyl-[acyl-carrier protein] reductase: fabG, G7079_12610, G7079_08020.
15) (3R)-3-Hydroxydecanoyl-[acyl-carrier protein] <=> trans-Dec-2-enoyl-[acp]. (3R)-3-Hydroxydecanoyl-[acyl-carrier protein] <=> trans-Dec-2-enoyl-[acp] + H2O (R04535, EC 4.2.1.59). Catalysed by 3-hydroxyacyl-[acyl-carrier protein] dehydratase / trans-2-decenoyl-[acyl-carrier protein] isomerase: fabA; 3-hydroxyacyl-[acyl-carrier-protein] dehydratase: fabZ.
16) trans-Dec-2-enoyl-[acp] <=> Decanoyl-[acp]. Decanoyl-[acp] + NAD+ <=> trans-Dec-2-enoyl-[acp] + NADH + H+ (R04961, EC 1.3.1.9). Catalysed by enoyl-[acyl-carrier protein] reductase I: G7079_09935. Alternatively: Decanoyl-[acp] + NADP+ <=> trans-Dec-2-enoyl-[acp] + NADPH + H+ (R04962, EC 1.3.1.10). Catalysed by enoyl-[acyl-carrier protein] reductase I: G7079_09935.
17) Decanoyl-[acp] + Malonyl-[acyl-carrier protein] => 3-Oxododecanoyl-[acp]. Decanoyl-[acp] + Malonyl-[acyl-carrier protein] <=> 3-Oxododecanoyl-[acp] + CO2 + Acyl-carrier protein (R04963, EC 2.3.1.179, 2.3.1.41). Catalysed by 3-oxoacyl-[acyl-carrier-protein] synthase I: fabB; 3-oxoacyl-[acyl-carrier-protein] synthase II: fabF.
18) 3-Oxododecanoyl-[acp] <=> (3R)-3-Hydroxydodecanoyl-[acyl-carrier protein]. (3R)-3-Hydroxydodecanoyl-[acyl-carrier protein] + NADP+ <=> 3-Oxododecanoyl-[acp] + NADPH + H+ (R04964, EC 1.1.1.100). Catalysed by 3-oxoacyl-[acyl-carrier protein] reductase: fabG, G7079_12610, G7079_08020.
19) (3R)-3-Hydroxydodecanoyl-[acyl-carrier protein] <=> trans-Dodec-2-enoyl-[acp]. (3R)-3-Hydroxydodecanoyl-[acyl-carrier protein] <=> trans-Dodec-2-enoyl-[acp] + H2O (R04965, EC 4.2.1.59). Catalysed by 3-hydroxyacyl-[acyl-carrier protein] dehydratase / trans-2-decenoyl-[acyl-carrier protein] isomerase: fabA; 3-hydroxyacyl-[acyl-carrier-protein] dehydratase: fabZ.
20) trans-Dodec-2-enoyl-[acp] <=> Dodecanoyl-[acyl-carrier protein]. Dodecanoyl-[acyl-carrier protein] + NAD+ <=> trans-Dodec-2-enoyl-[acp] + NADH + H+ (R04724, EC 1.3.1.9). Catalysed by enoyl-[acyl-carrier protein] reductase I: G7079_09935. Alternatively: Dodecanoyl-[acyl-carrier protein] + NADP+ <=> trans-Dodec-2-enoyl-[acp] + NADPH + H+ (R04725, EC 1.3.1.10). Catalysed by enoyl-[acyl-carrier protein] reductase I: G7079_09935.
21) Dodecanoyl-[acyl-carrier protein] + Malonyl-[acyl-carrier protein] => 3-Oxotetradecanoyl-[acp]. Dodecanoyl-[acyl-carrier protein] + Malonyl-[acyl-carrier protein] <=> 3-Oxotetradecanoyl-[acp] + CO2 + Acyl-carrier protein (R04726, EC 2.3.1.179, 2.3.1.41). Catalysed by 3-oxoacyl-[acyl-carrier-protein] synthase I: fabB; 3-oxoacyl-[acyl-carrier-protein] synthase II: fabF.
22) 3-Oxotetradecanoyl-[acp] <=> (3R)-3-Hydroxytetradecanoyl-[acyl-carrier protein]. (3R)-3-Hydroxytetradecanoyl-[acyl-carrier protein] + NADP+ <=> 3-Oxotetradecanoyl-[acp] + NADPH + H+ (R04566, EC 1.1.1.100). Catalysed by 3-oxoacyl-[acyl-carrier protein] reductase: fabG, G7079_12610, G7079_08020.
23) (3R)-3-Hydroxytetradecanoyl-[acyl-carrier protein] <=> trans-Tetradec-2-enoyl-[acp]. (3R)-3-Hydroxytetradecanoyl-[acyl-carrier protein] <=> trans-Tetradec-2-enoyl-[acp] + H2O (R04568, EC 4.2.1.59). Catalysed by 3-hydroxyacyl-[acyl-carrier protein] dehydratase / trans-2-decenoyl-[acyl-carrier protein] isomerase: fabA; 3-hydroxyacyl-[acyl-carrier-protein] dehydratase: fabZ.
24) trans-Tetradec-2-enoyl-[acp] <=> Tetradecanoyl-[acp]. Tetradecanoyl-[acp] + NAD+ <=> trans-Tetradec-2-enoyl-[acp] + NADH + H+ (R04966, EC 1.3.1.9). Catalysed by enoyl-[acyl-carrier protein] reductase I: G7079_09935. Alternatively: Tetradecanoyl-[acp] + NADP+ <=> trans-Tetradec-2-enoyl-[acp] + NADPH + H+ (R04967, EC 1.3.1.10). Catalysed by enoyl-[acyl-carrier protein] reductase I: G7079_09935.
25) Tetradecanoyl-[acp] + Malonyl-[acyl-carrier protein] => 3-Oxohexadecanoyl-[acp]. Tetradecanoyl-[acp] + Malonyl-[acyl-carrier protein] <=> 3-Oxohexadecanoyl-[acp] + CO2 + Acyl-carrier protein (R04968, EC 2.3.1.179, 2.3.1.41). Catalysed by 3-oxoacyl-[acyl-carrier-protein] synthase I: fabB; 3-oxoacyl-[acyl-carrier-protein] synthase II: fabF.
26) 3-Oxohexadecanoyl-[acp] <=> (3R)-3-Hydroxypalmitoyl-[acyl-carrier protein]. (3R)-3-Hydroxypalmitoyl-[acyl-carrier protein] + NADP+ <=> 3-Oxohexadecanoyl-[acp] + NADPH + H+ (R04543, EC 1.1.1.100). Catalysed by 3-oxoacyl-[acyl-carrier protein] reductase: fabG, G7079_12610, G7079_08020.
27) (3R)-3-Hydroxypalmitoyl-[acyl-carrier protein] <=> trans-Hexadec-2-enoyl-[acp]. (3R)-3-Hydroxypalmitoyl-[acyl-carrier protein] <=> trans-Hexadec-2-enoyl-[acp] + H2O (R04544, EC 4.2.1.59). Catalysed by 3-hydroxyacyl-[acyl-carrier protein] dehydratase / trans-2-decenoyl-[acyl-carrier protein] isomerase: fabA; 3-hydroxyacyl-[acyl-carrier-protein] dehydratase: fabZ.
28) trans-Hexadec-2-enoyl-[acp] <=> Hexadecanoyl-[acp]. Hexadecanoyl-[acp] + NAD+ <=> trans-Hexadec-2-enoyl-[acp] + NADH + H+ (R04969, EC 1.3.1.9). Catalysed by enoyl-[acyl-carrier protein] reductase I: G7079_09935. Alternatively: Hexadecanoyl-[acp] + NADP+ <=> trans-Hexadec-2-enoyl-[acp] + NADPH + H+ (R04970, EC 1.3.1.10). Catalysed by enoyl-[acyl-carrier protein] reductase I: G7079_09935.

[Reaction sequence 2 (genes listed for only part of it)]
1) Acetyl-CoA <=> Malonyl-CoA. ATP + Acetyl-CoA + HCO3- <=> ADP + Orthophosphate + Malonyl-CoA (R00742, EC 6.4.1.2). Catalysed by acetyl-CoA carboxylase, biotin carboxylase subunit: accC (G7079_03195); acetyl-CoA carboxylase carboxyl transferase subunit alpha: G7079_05620; acetyl-CoA carboxylase carboxyl transferase subunit beta: G7079_06670; acetyl-CoA carboxylase biotin carboxyl carrier protein: G7079_03200.
2) Malonyl-CoA => Malonyl-[acyl-carrier protein]. Malonyl-CoA + Acyl-carrier protein <=> CoA + Malonyl-[acyl-carrier protein] (R01626, EC 2.3.1.39). Catalysed by [acyl-carrier-protein] S-malonyltransferase: fabD (G7079_09755).
3) From the substrate of step 1: Acetyl-CoA => Acetyl-[acyl-carrier protein]. Reaction R01624. No gene is listed for this step.
4) Acetyl-[acyl-carrier protein] + Malonyl-[acyl-carrier protein] => Acetoacetyl-[acp]. Reaction R04355 (fabB, fabF), as in step 1 of reaction sequence 1.
- Alternative to steps 3-4: Acetyl-CoA + Malonyl-[acyl-carrier protein] => Acetoacetyl-[acp]. Acetyl-CoA + Malonyl-[acyl-carrier protein] <=> Acetoacetyl-[acp] + CoA + CO2 (R10707, EC 2.3.1.180). Catalysed by 3-oxoacyl-[acyl-carrier-protein] synthase III: G7079_09760.

[Further reactions]
- Hexadecanoic acid => Palmitoyl-CoA. ATP + Hexadecanoic acid + CoA <=> AMP + Palmitoyl-CoA + Diphosphate (R01280, EC 6.2.1.3). Catalysed by long-chain-fatty-acid---CoA ligase: G7079_07815.
- Acyl-[acyl-carrier protein] + Malonyl-[acyl-carrier protein] => 3-Oxoacyl-[acyl-carrier protein]. Acyl-[acyl-carrier protein] + Malonyl-[acyl-carrier protein] <=> 3-Oxoacyl-[acyl-carrier protein] + CO2 + Acyl-carrier protein (R02768, EC 2.3.1.179, 2.3.1.41). Catalysed by 3-oxoacyl-[acyl-carrier-protein] synthase I: fabB; 3-oxoacyl-[acyl-carrier-protein] synthase II: fabF.
- 3-Oxoacyl-[acyl-carrier protein] <=> (3R)-3-Hydroxyacyl-[acyl-carrier protein]. (3R)-3-Hydroxyacyl-[acyl-carrier protein] + NADP+ <=> 3-Oxoacyl-[acyl-carrier protein] + NADPH + H+ (R02767, EC 1.1.1.100). Catalysed by 3-oxoacyl-[acyl-carrier protein] reductase: fabG, G7079_12610, G7079_08020.
- (3R)-3-Hydroxyacyl-[acyl-carrier protein] <=> trans-2,3-Dehydroacyl-[acyl-carrier protein]. (3R)-3-Hydroxyacyl-[acyl-carrier protein] <=> trans-2,3-Dehydroacyl-[acyl-carrier protein] + H2O (R10208, EC 4.2.1.59). Catalysed by 3-hydroxyacyl-[acyl-carrier protein] dehydratase / trans-2-decenoyl-[acyl-carrier protein] isomerase: fabA; 3-hydroxyacyl-[acyl-carrier-protein] dehydratase: fabZ.
- trans-2,3-Dehydroacyl-[acyl-carrier protein] <=> Acyl-[acyl-carrier protein]. Acyl-[acyl-carrier protein] + NAD+ <=> trans-2,3-Dehydroacyl-[acyl-carrier protein] + NADH + H+ (R01403, EC 1.3.1.9). Catalysed by enoyl-[acyl-carrier protein] reductase I: G7079_09935.
- trans-2,3-Dehydroacyl-[acyl-carrier protein] <=> Acyl-[acyl-carrier protein]. Acyl-[acyl-carrier protein] + NADP+ <=> trans-2,3-Dehydroacyl-[acyl-carrier protein] + NADPH + H+ (R01404, EC 1.3.1.10). Catalysed by enoyl-[acyl-carrier protein] reductase I: G7079_09935.
- Hexadecanoyl-[acp] + Malonyl-[acyl-carrier protein] => 3-Oxostearoyl-[acp]. Hexadecanoyl-[acp] + Malonyl-[acyl-carrier protein] <=> 3-Oxostearoyl-[acp] + Acyl-carrier protein + CO2 (R07762, EC 2.3.1.179, 2.3.1.41). Catalysed by 3-oxoacyl-[acyl-carrier-protein] synthase I: fabB; 3-oxoacyl-[acyl-carrier-protein] synthase II: fabF.
- 3-Oxostearoyl-[acp] <=> (3R)-3-Hydroxyoctadecanoyl-[acyl-carrier protein]. 3-Oxostearoyl-[acp] + NADPH + H+ <=> (3R)-3-Hydroxyoctadecanoyl-[acyl-carrier protein] + NADP+ (R07763, EC 1.1.1.100). Catalysed by 3-oxoacyl-[acyl-carrier protein] reductase: fabG, G7079_12610, G7079_08020.
- (3R)-3-Hydroxyoctadecanoyl-[acyl-carrier protein] <=> (2E)-Octadecenoyl-[acp]. (3R)-3-Hydroxyoctadecanoyl-[acyl-carrier protein] <=> (2E)-Octadecenoyl-[acp] + H2O (R07764, EC 2.3.1.-, 4.2.1.-). Catalysed by 3-hydroxyacyl-[acyl-carrier-protein] dehydratase: fabZ.
- (2E)-Octadecenoyl-[acp] <=> Octadecanoyl-[acyl-carrier protein]. (2E)-Octadecenoyl-[acp] + NADH + H+ <=> Octadecanoyl-[acyl-carrier protein] + NAD+ (R07765, EC 1.3.1.9). Catalysed by enoyl-[acyl-carrier protein] reductase I: G7079_09935.
- trans-Dec-2-enoyl-[acp] <=> cis-Dec-3-enoyl-[acp] (R07639, EC 5.3.3.14). Catalysed by 3-hydroxyacyl-[acyl-carrier protein] dehydratase / trans-2-decenoyl-[acyl-carrier protein] isomerase: fabA.
- Long-chain fatty acid => Long-chain acyl-CoA. ATP + Long-chain fatty acid + CoA <=> AMP + Diphosphate + Long-chain acyl-CoA (R00390, EC 6.2.1.3). Catalysed by long-chain-fatty-acid---CoA ligase: G7079_07815.

[Other genes on the map]
- acpP (G7079_09745): acyl carrier protein [K02078]

This pathway is Fatty acid biosynthesis - Thermomonas sp. HDW16.
KEGG pathway theh00061
Class: Metabolism > Lipid metabolism

[Modules complete in this genome]
- beta-Oxidation, acyl-CoA synthesis (M00086)
- Fatty acid biosynthesis, initiation (M00082)
- Fatty acid biosynthesis, elongation (M00083)
